Propanoyl-CoA degradation in Vicugna pacos

Class: Metabolic intermediate metabolism. Proteins placed by automatic annotation (unreviewed entries).

Sub-pathway: succinyl-CoA from propanoyl-CoA
Step 1 of 3: propionyl-CoA carboxylase (EC 6.4.1.3). Genes: PCCA (A0A6I9IEK1)
  propanoyl-CoA + hydrogencarbonate + ATP = (S)-methylmalonyl-CoA + ADP + phosphate + H(+) [RHEA:23720]
  butanoyl-CoA + hydrogencarbonate + ATP = (2S)-ethylmalonyl-CoA + ADP + phosphate + H(+) [RHEA:59520]
